Gut microbiome atlas model msp_0251: Tyrosine metabolism
Organism: unclassified Prevotella (metagenomic species pangenome msp_0251)
3 reactions.
The model file names no subsystems; reactions are grouped by the subsystem or pathway that their identifiers have in BiGG, VMH, KEGG or MetaCyc, so a group may be only a fragment of its pathway.

1. 5-carboxymethyl-2-hydroxymuconic-semialdehyde:NAD+ oxidoreductase (rxn03055), EC 1.2.1.45, 1.2.1.60
   H2O + NAD + 5-Carboxymethyl-2-hydroxymuconic semialdehyde → NADH + 2 H+ + 5-Carboxymethyl-2-hydroxymuconate  (cytosol)

2. 5-Carboxymethyl-2-hydroxymuconic-semialdehyde:NADP+ oxidoreductase (rxn03056), EC 1.2.1.45
   H2O + NADP + 5-Carboxymethyl-2-hydroxymuconic semialdehyde → NADPH + 2 H+ + 5-Carboxymethyl-2-hydroxymuconate  (cytosol)

3. 3,4-Dihydroxyphenylethyleneglycol:NAD+ oxidoreductase (rxn03333), EC 1.1.1.1
   NADH + H+ + 3,4-Dihydroxymandelaldehyde → NAD + 3,4-Dihydroxyphenylethyleneglycol  (cytosol)